Oxidoreductases: acting on a peroxide as acceptor (EC 1.11) in the metabolic network seed_Seed83332_1 of Mycobacterium tuberculosis (strain ATCC 25618 / H37Rv)

- hydrogen peroxide reductase (thioredoxin) (rxn09296): H2O2 + Thioredoxin => trdox + 2 H2O [cytoplasm]. Genes: peg.3917. EC 1.11.1.-
- hydrogen-peroxide:hydrogen-peroxide oxidoreductase (rxn00006): 2 H2O2 => O2 + 2 H2O [cytoplasm]. Genes: peg.1910. EC 1.11.1.6, 1.11.1.21
